Organism: Haplochromis burtoni. Proteins placed by automatic annotation (unreviewed entries).

Member: cholesterol 7alpha-monooxygenase (EC 1.14.14.23). Genes: ENSHBUG00000010690.1 (A0A3Q2WY02)
  cholesterol + reduced [NADPH--hemoprotein reductase] + O2 = 7alpha-hydroxycholesterol + oxidized [NADPH--hemoprotein reductase] + H2O + H(+) [RHEA:21812]
Other members. Genes: ENSHBUG00000010690.1 (A0A3Q2VLQ9)

Pathway: bile acid biosynthesis (lipid metabolism) in Haplochromis burtoni.
